Retinol metabolism in Canis lupus dingo

Class: Cofactor metabolism. Proteins placed by automatic annotation (unreviewed entries).

Member: NADP-retinol dehydrogenase (EC 1.1.1.300). Genes: RDH10 (A0A8C0L256)
  all-trans-retinol + NADP(+) = all-trans-retinal + NADPH + H(+) [RHEA:25033]
Member: hydroperoxy icosatetraenoate dehydratase (EC 4.2.1.152). Genes: LOC112675585 (A0A8C0JSP4)
  all-trans-retinol + reduced [NADPH--hemoprotein reductase] + O2 = all-trans-retinal + oxidized [NADPH--hemoprotein reductase] + 2 H2O + H(+) [RHEA:42092]
  estrone + reduced [NADPH--hemoprotein reductase] + O2 = 4-hydroxyestrone + oxidized [NADPH--hemoprotein reductase] + H2O + H(+) [RHEA:47292]
  estrone + reduced [NADPH--hemoprotein reductase] + O2 = 2-hydroxyestrone + oxidized [NADPH--hemoprotein reductase] + H2O + H(+) [RHEA:47208]
  17beta-estradiol + reduced [NADPH--hemoprotein reductase] + O2 = 2-hydroxy-17beta-estradiol + oxidized [NADPH--hemoprotein reductase] + H2O + H(+) [RHEA:47212]
  17beta-estradiol + reduced [NADPH--hemoprotein reductase] + O2 = 4-hydroxy-17beta-estradiol + oxidized [NADPH--hemoprotein reductase] + H2O + H(+) [RHEA:47280]
  (5Z,8Z,11Z,14Z)-eicosatetraenoate + reduced [NADPH--hemoprotein reductase] + O2 = (14R,15S)-epoxy-(5Z,8Z,11Z)-eicosatrienoate + oxidized [NADPH--hemoprotein reductase] + H2O + H(+) [RHEA:49860]
  (4Z,7Z,10Z,13Z,16Z,19Z)-docosahexaenoate + reduced [NADPH--hemoprotein reductase] + O2 = (19R,20S)-epoxy-(4Z,7Z,10Z,13Z,16Z)-docosapentaenoate + oxidized [NADPH--hemoprotein reductase] + H2O + H(+) [RHEA:52120]
  all-trans-retinal + reduced [NADPH--hemoprotein reductase] + O2 = all-trans-retinoate + oxidized [NADPH--hemoprotein reductase] + H2O + 2 H(+) [RHEA:42088]
  (13S)-hydroperoxy-(9Z,11E)-octadecadienoate = 13-oxo-(9Z,11E)-octadecadienoate + H2O [RHEA:48716]
  (12S)-hydroperoxy-(5Z,8Z,10E,14Z)-eicosatetraenoate = 12-oxo-(5Z,8Z,10E,14Z)-eicosatetraenoate + H2O [RHEA:37947]
  (15S)-hydroperoxy-(5Z,8Z,11Z,13E)-eicosatetraenoate = 15-oxo-(5Z,8Z,11Z,13E)-eicosatetraenoate + H2O [RHEA:48636]
  (5S)-hydroperoxy-(6E,8Z,11Z,14Z)-eicosatetraenoate = 5-oxo-(6E,8Z,11Z,14Z)-eicosatetraenoate + H2O [RHEA:48632]
  (5Z,8Z,11Z,14Z,17Z)-eicosapentaenoate + reduced [NADPH--hemoprotein reductase] + O2 = (17R,18S)-epoxy-(5Z,8Z,11Z,14Z)-eicosatetraenoate + oxidized [NADPH--hemoprotein reductase] + H2O + H(+) [RHEA:39779]
  (5Z,8Z,11Z,14Z)-eicosatetraenoate + reduced [NADPH--hemoprotein reductase] + O2 = 19-hydroxy-(5Z,8Z,11Z,14Z)-eicosatetraenoate + oxidized [NADPH--hemoprotein reductase] + H2O + H(+) [RHEA:39759]
Member: hydroperoxy icosatetraenoate dehydratase (EC 4.2.1.152). Genes: LOC112675584 (A0A8C0JTH7)
  all-trans-retinol + reduced [NADPH--hemoprotein reductase] + O2 = all-trans-retinal + oxidized [NADPH--hemoprotein reductase] + 2 H2O + H(+) [RHEA:42092]
  estrone + reduced [NADPH--hemoprotein reductase] + O2 = 4-hydroxyestrone + oxidized [NADPH--hemoprotein reductase] + H2O + H(+) [RHEA:47292]
  estrone + reduced [NADPH--hemoprotein reductase] + O2 = 2-hydroxyestrone + oxidized [NADPH--hemoprotein reductase] + H2O + H(+) [RHEA:47208]
  17beta-estradiol + reduced [NADPH--hemoprotein reductase] + O2 = 2-hydroxy-17beta-estradiol + oxidized [NADPH--hemoprotein reductase] + H2O + H(+) [RHEA:47212]
  (5Z,8Z,11Z,14Z)-eicosatetraenoate + reduced [NADPH--hemoprotein reductase] + O2 = (14R,15S)-epoxy-(5Z,8Z,11Z)-eicosatrienoate + oxidized [NADPH--hemoprotein reductase] + H2O + H(+) [RHEA:49860]
  17beta-estradiol + reduced [NADPH--hemoprotein reductase] + O2 = 4-hydroxy-17beta-estradiol + oxidized [NADPH--hemoprotein reductase] + H2O + H(+) [RHEA:47280]
  (4Z,7Z,10Z,13Z,16Z,19Z)-docosahexaenoate + reduced [NADPH--hemoprotein reductase] + O2 = (19R,20S)-epoxy-(4Z,7Z,10Z,13Z,16Z)-docosapentaenoate + oxidized [NADPH--hemoprotein reductase] + H2O + H(+) [RHEA:52120]
  all-trans-retinal + reduced [NADPH--hemoprotein reductase] + O2 = all-trans-retinoate + oxidized [NADPH--hemoprotein reductase] + H2O + 2 H(+) [RHEA:42088]
  (5S)-hydroperoxy-(6E,8Z,11Z,14Z)-eicosatetraenoate = 5-oxo-(6E,8Z,11Z,14Z)-eicosatetraenoate + H2O [RHEA:48632]
  (15S)-hydroperoxy-(5Z,8Z,11Z,13E)-eicosatetraenoate = 15-oxo-(5Z,8Z,11Z,13E)-eicosatetraenoate + H2O [RHEA:48636]
  (12S)-hydroperoxy-(5Z,8Z,10E,14Z)-eicosatetraenoate = 12-oxo-(5Z,8Z,10E,14Z)-eicosatetraenoate + H2O [RHEA:37947]
  (13S)-hydroperoxy-(9Z,11E)-octadecadienoate = 13-oxo-(9Z,11E)-octadecadienoate + H2O [RHEA:48716]
  (5Z,8Z,11Z,14Z,17Z)-eicosapentaenoate + reduced [NADPH--hemoprotein reductase] + O2 = (17R,18S)-epoxy-(5Z,8Z,11Z,14Z)-eicosatetraenoate + oxidized [NADPH--hemoprotein reductase] + H2O + H(+) [RHEA:39779]
  (5Z,8Z,11Z,14Z)-eicosatetraenoate + reduced [NADPH--hemoprotein reductase] + O2 = 19-hydroxy-(5Z,8Z,11Z,14Z)-eicosatetraenoate + oxidized [NADPH--hemoprotein reductase] + H2O + H(+) [RHEA:39759]
Member: hydroperoxy icosatetraenoate dehydratase (EC 4.2.1.152). Genes: LOC112675585 (A0A8C0JQV1)
  all-trans-retinol + reduced [NADPH--hemoprotein reductase] + O2 = all-trans-retinal + oxidized [NADPH--hemoprotein reductase] + 2 H2O + H(+) [RHEA:42092]
  estrone + reduced [NADPH--hemoprotein reductase] + O2 = 4-hydroxyestrone + oxidized [NADPH--hemoprotein reductase] + H2O + H(+) [RHEA:47292]
  17beta-estradiol + reduced [NADPH--hemoprotein reductase] + O2 = 2-hydroxy-17beta-estradiol + oxidized [NADPH--hemoprotein reductase] + H2O + H(+) [RHEA:47212]
  estrone + reduced [NADPH--hemoprotein reductase] + O2 = 2-hydroxyestrone + oxidized [NADPH--hemoprotein reductase] + H2O + H(+) [RHEA:47208]
  (4Z,7Z,10Z,13Z,16Z,19Z)-docosahexaenoate + reduced [NADPH--hemoprotein reductase] + O2 = (19R,20S)-epoxy-(4Z,7Z,10Z,13Z,16Z)-docosapentaenoate + oxidized [NADPH--hemoprotein reductase] + H2O + H(+) [RHEA:52120]
  17beta-estradiol + reduced [NADPH--hemoprotein reductase] + O2 = 4-hydroxy-17beta-estradiol + oxidized [NADPH--hemoprotein reductase] + H2O + H(+) [RHEA:47280]
  (5Z,8Z,11Z,14Z)-eicosatetraenoate + reduced [NADPH--hemoprotein reductase] + O2 = (14R,15S)-epoxy-(5Z,8Z,11Z)-eicosatrienoate + oxidized [NADPH--hemoprotein reductase] + H2O + H(+) [RHEA:49860]
  all-trans-retinal + reduced [NADPH--hemoprotein reductase] + O2 = all-trans-retinoate + oxidized [NADPH--hemoprotein reductase] + H2O + 2 H(+) [RHEA:42088]
  (5S)-hydroperoxy-(6E,8Z,11Z,14Z)-eicosatetraenoate = 5-oxo-(6E,8Z,11Z,14Z)-eicosatetraenoate + H2O [RHEA:48632]
  (13S)-hydroperoxy-(9Z,11E)-octadecadienoate = 13-oxo-(9Z,11E)-octadecadienoate + H2O [RHEA:48716]
  (15S)-hydroperoxy-(5Z,8Z,11Z,13E)-eicosatetraenoate = 15-oxo-(5Z,8Z,11Z,13E)-eicosatetraenoate + H2O [RHEA:48636]
  (12S)-hydroperoxy-(5Z,8Z,10E,14Z)-eicosatetraenoate = 12-oxo-(5Z,8Z,10E,14Z)-eicosatetraenoate + H2O [RHEA:37947]
  (5Z,8Z,11Z,14Z,17Z)-eicosapentaenoate + reduced [NADPH--hemoprotein reductase] + O2 = (17R,18S)-epoxy-(5Z,8Z,11Z,14Z)-eicosatetraenoate + oxidized [NADPH--hemoprotein reductase] + H2O + H(+) [RHEA:39779]
  (5Z,8Z,11Z,14Z)-eicosatetraenoate + reduced [NADPH--hemoprotein reductase] + O2 = 19-hydroxy-(5Z,8Z,11Z,14Z)-eicosatetraenoate + oxidized [NADPH--hemoprotein reductase] + H2O + H(+) [RHEA:39759]
Member: hydroperoxy icosatetraenoate dehydratase (EC 4.2.1.152). Genes: LOC112675583 (A0A8C0JUF9)
  all-trans-retinol + reduced [NADPH--hemoprotein reductase] + O2 = all-trans-retinal + oxidized [NADPH--hemoprotein reductase] + 2 H2O + H(+) [RHEA:42092]
  estrone + reduced [NADPH--hemoprotein reductase] + O2 = 4-hydroxyestrone + oxidized [NADPH--hemoprotein reductase] + H2O + H(+) [RHEA:47292]
  17beta-estradiol + reduced [NADPH--hemoprotein reductase] + O2 = 2-hydroxy-17beta-estradiol + oxidized [NADPH--hemoprotein reductase] + H2O + H(+) [RHEA:47212]
  estrone + reduced [NADPH--hemoprotein reductase] + O2 = 2-hydroxyestrone + oxidized [NADPH--hemoprotein reductase] + H2O + H(+) [RHEA:47208]
  (4Z,7Z,10Z,13Z,16Z,19Z)-docosahexaenoate + reduced [NADPH--hemoprotein reductase] + O2 = (19R,20S)-epoxy-(4Z,7Z,10Z,13Z,16Z)-docosapentaenoate + oxidized [NADPH--hemoprotein reductase] + H2O + H(+) [RHEA:52120]
  (5Z,8Z,11Z,14Z)-eicosatetraenoate + reduced [NADPH--hemoprotein reductase] + O2 = (14R,15S)-epoxy-(5Z,8Z,11Z)-eicosatrienoate + oxidized [NADPH--hemoprotein reductase] + H2O + H(+) [RHEA:49860]
  17beta-estradiol + reduced [NADPH--hemoprotein reductase] + O2 = 4-hydroxy-17beta-estradiol + oxidized [NADPH--hemoprotein reductase] + H2O + H(+) [RHEA:47280]
  all-trans-retinal + reduced [NADPH--hemoprotein reductase] + O2 = all-trans-retinoate + oxidized [NADPH--hemoprotein reductase] + H2O + 2 H(+) [RHEA:42088]
  (13S)-hydroperoxy-(9Z,11E)-octadecadienoate = 13-oxo-(9Z,11E)-octadecadienoate + H2O [RHEA:48716]
  (12S)-hydroperoxy-(5Z,8Z,10E,14Z)-eicosatetraenoate = 12-oxo-(5Z,8Z,10E,14Z)-eicosatetraenoate + H2O [RHEA:37947]
  (5S)-hydroperoxy-(6E,8Z,11Z,14Z)-eicosatetraenoate = 5-oxo-(6E,8Z,11Z,14Z)-eicosatetraenoate + H2O [RHEA:48632]
  (15S)-hydroperoxy-(5Z,8Z,11Z,13E)-eicosatetraenoate = 15-oxo-(5Z,8Z,11Z,13E)-eicosatetraenoate + H2O [RHEA:48636]
  (5Z,8Z,11Z,14Z,17Z)-eicosapentaenoate + reduced [NADPH--hemoprotein reductase] + O2 = (17R,18S)-epoxy-(5Z,8Z,11Z,14Z)-eicosatetraenoate + oxidized [NADPH--hemoprotein reductase] + H2O + H(+) [RHEA:39779]
  (5Z,8Z,11Z,14Z)-eicosatetraenoate + reduced [NADPH--hemoprotein reductase] + O2 = 19-hydroxy-(5Z,8Z,11Z,14Z)-eicosatetraenoate + oxidized [NADPH--hemoprotein reductase] + H2O + H(+) [RHEA:39759]
